A KEGG organism pathway
Organism: Pseudodesulfovibrio sediminis (Prokaryotes > Bacteria > Thermodesulfobacteriota > Pseudodesulfovibrio)
Derived from the reference map by orthology, which does not show that the pathway is active here.

[Reaction sequence 1]
1) D-Fructose 6-phosphate <=> D-Mannose 6-phosphate. D-Mannose 6-phosphate <=> D-Fructose 6-phosphate (R00772, EC 5.3.1.8). Catalysed by mannose-1-phosphate guanylyltransferase / mannose-6-phosphate isomerase: PSDVSF_01130.
2) D-Mannose 6-phosphate <=> D-Mannose 1-phosphate (R01818, EC 5.4.2.8). Catalysed by phosphomannomutase / phosphoglucomutase: PSDVSF_12780.
3) D-Mannose 1-phosphate => GDP-mannose. GTP + D-Mannose 1-phosphate <=> Diphosphate + GDP-mannose (R00885, EC 2.7.7.13). Catalysed by mannose-1-phosphate guanylyltransferase / mannose-6-phosphate isomerase: PSDVSF_01130.

[Reaction sequence 2]
1) GDP-mannose => GDP-4-dehydro-6-deoxy-D-mannose. GDP-mannose <=> GDP-4-dehydro-6-deoxy-D-mannose + H2O (R00888, EC 4.2.1.47). Catalysed by GDPmannose 4,6-dehydratase: PSDVSF_07520.
2) GDP-4-dehydro-6-deoxy-D-mannose <=> GDP-6-deoxy-D-mannose. GDP-6-deoxy-D-mannose + NAD+ <=> GDP-4-dehydro-6-deoxy-D-mannose + NADH + H+ (R03397, EC 1.1.1.281). Catalysed by GDP-4-dehydro-6-deoxy-D-mannose reductase: PSDVSF_07520. Alternatively: GDP-6-deoxy-D-mannose + NADP+ <=> GDP-4-dehydro-6-deoxy-D-mannose + NADPH + H+ (R03399, EC 1.1.1.281). Catalysed by GDP-4-dehydro-6-deoxy-D-mannose reductase: PSDVSF_07520.

[Further reactions]
- GDP-4-dehydro-6-deoxy-D-mannose => GDP-L-fucose. GDP-L-fucose + NADP+ <=> GDP-4-dehydro-6-deoxy-D-mannose + NADPH + H+ (R05692, EC 1.1.1.271). Catalysed by GDP-L-fucose synthase: fcl_1 (PSDVSF_07500), fcl_2 (PSDVSF_07510), fcl_3 (PSDVSF_07530).
- D-Fructose => D-Fructose 6-phosphate. ATP + D-Fructose <=> ADP + D-Fructose 6-phosphate (R00760, EC 2.7.1.4). Catalysed by fructokinase: PSDVSF_19550.
- D-Fructose 6-phosphate => D-Fructose 1,6-bisphosphate. ATP + D-Fructose 6-phosphate <=> ADP + D-Fructose 1,6-bisphosphate (R00756, EC 2.7.1.11). Catalysed by 6-phosphofructokinase 1: pfkA_1 (PSDVSF_19090), pfkA_2 (PSDVSF_22600).
- D-Fructose 1,6-bisphosphate => D-Fructose 6-phosphate. D-Fructose 1,6-bisphosphate + H2O <=> D-Fructose 6-phosphate + Orthophosphate (R00762, EC 3.1.3.11). Catalysed by fructose-1,6-bisphosphatase II: glpX (PSDVSF_20680); fructose-1,6-bisphosphatase I: fbp (PSDVSF_02060).
- D-Fructose 1,6-bisphosphate <=> D-Glyceraldehyde 3-phosphate. D-Fructose 1,6-bisphosphate <=> Glycerone phosphate + D-Glyceraldehyde 3-phosphate (R01068, EC 4.1.2.13). Catalysed by fructose-bisphosphate aldolase, class II: PSDVSF_15200; fructose-bisphosphate aldolase, class I: aroA'_2 (PSDVSF_21410); fructose-bisphosphate aldolase / 2-amino-3,7-dideoxy-D-threo-hept-6-ulosonate synthase: aroA'_1 (PSDVSF_08020), aroA'_3 (PSDVSF_32840).
- D-Glyceraldehyde 3-phosphate <=> Glycerone phosphate (R01015, EC 5.3.1.1). Catalysed by triosephosphate isomerase (TIM): tpiA (PSDVSF_03970).
- D-Fructose 1-phosphate <=> Glycerone phosphate + D-Glyceraldehyde (R02568, EC 4.1.2.13). Catalysed by fructose-bisphosphate aldolase, class II: PSDVSF_15200; fructose-bisphosphate aldolase, class I: aroA'_2; fructose-bisphosphate aldolase / 2-amino-3,7-dideoxy-D-threo-hept-6-ulosonate synthase: aroA'_1, aroA'_3.
- D-Fructose 1-phosphate => D-Fructose 1,6-bisphosphate. ATP + D-Fructose 1-phosphate <=> ADP + D-Fructose 1,6-bisphosphate (R13203, EC 2.7.1.56). Catalysed by 1-phosphofructokinase: PSDVSF_31290.
- D-Fructose => D-Fructose 1-phosphate. Protein N(pi)-phospho-L-histidine + D-Fructose <=> Protein histidine + D-Fructose 1-phosphate (R03232, EC 2.7.1.202). Catalysed by fructose PTS system EIIBC or EIIC component: PSDVSF_31300.
- D-Mannose => D-Mannose 6-phosphate. Protein N(pi)-phospho-L-histidine + D-Mannose <=> Protein histidine + D-Mannose 6-phosphate (R02630, EC 2.7.1.191). Catalysed by mannose PTS system EIIA component: PSDVSF_04850; mannose PTS system EIID component: PSDVSF_17710.
- alpha-D-Glucose <=> D-Fructose (R00878, EC 5.3.1.5). Catalysed by xylose isomerase: xylA2 (PSDVSF_29730).
- D-Allose 6-phosphate <=> D-Allulose 6-phosphate (R09030, EC 5.3.1.6). Catalysed by ribose 5-phosphate isomerase B: PSDVSF_20660.

[Compounds on the reference map, across all species]
D-Fructose 6-phosphate; D-Fructose; GDP-mannose; Glycerone phosphate; D-Glyceraldehyde 3-phosphate; D-Mannose; (S)-Lactate; L-Sorbose; alpha-D-Glucose; D-Mannose 6-phosphate; GDP-L-fucose; D-Fructose 1,6-bisphosphate; Mannitol; (S)-Lactaldehyde; Mannan; L-Rhamnose; D-Glyceraldehyde; D-Mannose 1-phosphate; D-Mannitol 1-phosphate; beta-D-Fructose 2,6-bisphosphate; D-Sorbitol; L-Rhamnulose; GDP-D-mannuronate; L-Fucose; D-Fructose 1-phosphate; Sorbitol 6-phosphate; L-Fuculose 1-phosphate; L-Rhamnulose 1-phosphate; GDP-4-dehydro-6-deoxy-D-mannose; Fructan; D-Allose; L-Fuconate; L-Fuculose; (Alginate)n; L-Rhamnonate; L-Rhamnofuranose; 1,4-beta-D-Mannan; Sorbose 1-phosphate; D-Allose 6-phosphate; GDP-6-deoxy-D-talose; L-Fucose 1-phosphate; L-Rhamnono-1,4-lactone; GDP-6-deoxy-D-mannose; beta-D-Fructose 2-phosphate; 2-Dehydro-3-deoxy-L-fuconate; 2-Dehydro-3-deoxy-L-rhamnonate; (beta-D-Mannuronate)n; Oligouronide with 4-deoxy-alpha-L-erythro-hex-4-enopyranuronosyl group; ADP-mannose; 2-(alpha-D-Mannosyl)-3-phosphoglycerate; 2-O-(alpha-D-Mannosyl)-D-glycerate; L-Fucono-1,5-lactone; D-Allulose 6-phosphate; 2,4-Diketo-3-deoxy-L-fuconate; beta-L-Fucopyranose

Name of this pathway: Fructose and mannose metabolism - Pseudodesulfovibrio sediminis
KEGG pathway psef00051
Class: Metabolism > Carbohydrate metabolism

[Modules complete in this genome]
- GDP-L-Fuc biosynthesis, GDP-Man => GDP-L-Fuc (M01016)
- GDP-Man biosynthesis, Fru-6P => GDP-Man (M01000)
- GDP-D-Rha biosynthesis, GDP-Man => GDP-D-Rha (M01018)

[Related pathways]
- Glycolysis / Gluconeogenesis; Galactose metabolism; Ascorbate and aldarate metabolism; Amino sugar and nucleotide sugar metabolism; Pyruvate metabolism
